Organism: Digitaria exilis
Source: MapMan bin assignment (PLAZA 5.0)

Genes assigned to this bin (2):
- Dexi2A01G0029230
- Dexi2B01G0028110

MapMan bin: Photosynthesis > photophosphorylation > photosystem II > PS-II complex > oxygen-evolving center (OEC) extrinsic components > component OEC16/PsbQ
Identifier: 1.1.1.2.2.3
Parent bin: Photosynthesis > photophosphorylation > photosystem II > PS-II complex > oxygen-evolving center (OEC) extrinsic components
